Pathway: beta-Alanine metabolism - Mesotoga prima
KEGG pathway mpg00410
Organism: Mesotoga prima (Prokaryotes > Bacteria > Thermotogota > Mesotoga)
Projected from a reference pathway through KEGG orthologs, so not all of it need apply to this organism.
Class: Metabolism > Metabolism of other amino acids

## Reactions
  beta-Alanine => Pantothenate. ATP + (R)-Pantoate + beta-Alanine <=> AMP + Diphosphate + Pantothenate (R02473, EC 6.3.2.1). Catalysed by pantoate ligase / CMP/dCMP kinase: Theba_1041.
  5,6-Dihydrouracil <=> 3-Ureidopropionate. 5,6-Dihydrouracil + H2O <=> 3-Ureidopropionate (R02269, EC 3.5.2.2). Catalysed by dihydropyrimidinase: Theba_0939.
